Glycerophospholipid metabolism in Streptomyces malaysiensis

Class: Membrane lipid metabolism. Proteins placed by automatic annotation (unreviewed entries).

Member: glycerol-3-phosphate dehydrogenase [NAD(P)(+)] (EC 1.1.1.94); glycerol-3-phosphate dehydrogenase (NAD(+)) (EC 1.1.1.8). Genes: gpsA (SMF913_28111, A0A291SY15)
  sn-glycerol 3-phosphate + NAD(+) = dihydroxyacetone phosphate + NADH + H(+) [RHEA:11092]
  sn-glycerol 3-phosphate + NADP(+) = dihydroxyacetone phosphate + NADPH + H(+) [RHEA:11096]
